7,8-dihydroneopterin triphosphate biosynthesis in Elizabethkingia argenteiflava

Class: Cofactor biosynthesis. Proteins placed by automatic annotation (unreviewed entries).

Sub-pathway: 7,8-dihydroneopterin triphosphate from GTP
Step 1 of 1: GTP cyclohydrolase I (EC 3.5.4.16). Genes: folE (GNY06_07920, A0A845PY71)
  GTP + H2O = 7,8-dihydroneopterin 3'-triphosphate + formate + H(+) [RHEA:17473]
